Pathway: O-Antigen nucleotide sugar biosynthesis - Platalea leucorodia (Eurasian spoonbill)
KEGG pathway plec00541
Organism: Platalea leucorodia (Eurasian spoonbill) (Eukaryotes > Animals > Birds > Pelecaniformes)
Projected from a reference pathway through KEGG orthologs, so not all of it need apply to this organism.
Only part of this genome's gene assignments is listed here.
Class: Metabolism > Glycan biosynthesis and metabolism

[Reactions]
- UDP-glucose => UDP-glucuronate. UDP-glucose + H2O + 2 NAD+ <=> UDP-glucuronate + 2 NADH + 2 H+ (R00286, EC 1.1.1.22). Catalysed by UDPglucose 6-dehydrogenase: UGDH (309592700).
- UDP-N-acetyl-alpha-D-glucosamine => N-Acetyl-D-mannosamine. UDP-N-acetyl-alpha-D-glucosamine + H2O <=> N-Acetyl-D-mannosamine + UDP (R00414, EC 3.2.1.183). Catalysed by bifunctional UDP-N-acetylglucosamine 2-epimerase / N-acetylmannosamine kinase: GNE (309602904).
- N-Acetyl-D-mannosamine => N-Acetyl-D-mannosamine 6-phosphate. ATP + N-Acetyl-D-mannosamine <=> ADP + N-Acetyl-D-mannosamine 6-phosphate (R02705, EC 2.7.1.60). Catalysed by bifunctional UDP-N-acetylglucosamine 2-epimerase / N-acetylmannosamine kinase: GNE.
